7,8-dihydroneopterin triphosphate biosynthesis in Ostreibacterium oceani

Class: Cofactor biosynthesis. Proteins placed by automatic annotation (unreviewed entries).

Sub-pathway: 7,8-dihydroneopterin triphosphate from GTP
Step 1 of 1: GTP cyclohydrolase I (EC 3.5.4.16). Genes: folE (GCU85_06835, A0A6N7EUI9)
  GTP + H2O = 7,8-dihydroneopterin 3'-triphosphate + formate + H(+) [RHEA:17473]
